EMBL GEMs Nocardioides dokdonensis FR1436: Fatty Acid Degradation
Organism: Nocardioides dokdonensis FR1436
3 reactions and 8 genes.
The model file names no subsystems; reactions are grouped by the subsystem or pathway that their identifiers have in BiGG, VMH, KEGG or MetaCyc, so a group may be only a fragment of its pathway.

reaction | equation | compartment | EC | gene rule | PMID
ACOAD1: Acyl-CoA dehydrogenase (butanoyl-CoA) | Crotonoyl-CoA + H+ + NADH → Butanoyl-CoA + NAD+ | cytosol | 1.3.99.2 | WP_068106186.1 or WP_068107791.1 or WP_084526977.1 or WP_084527722.1 | -
ACOAD2: Acyl-CoA dehydrogenase (hexanoyl-CoA) | H+ + Trans-Hex-2-enoyl-CoA + NADH → Hexanoyl-CoA (n-C6:0CoA) + NAD+ | cytosol | 1.3.1.44 | WP_068107791.1 or WP_084527722.1 | -
FACOAL140: Fatty acid  CoA ligase  tetradecanoate | ATP + CoA + Tetradecanoate (n-C14:0) → AMP + Diphosphate + Tetradecanoyl-CoA (n-C14:0CoA) | cytosol | - | WP_068106757.1 or WP_068106894.1 or WP_068107067.1 or WP_068112998.1 | -

Genes: WP_068106186.1, WP_068107791.1, WP_084526977.1, WP_084527722.1, WP_068106757.1, WP_068106894.1, WP_068107067.1, WP_068112998.1